MapMan bin: Cell cycle organisation > mitosis and meiosis > meiotic recombination > meiotic crossover > RTR Holliday junction dissolution complex > non-catalytic accessory component RMI2
Species: Lolium perenne
Database: MapMan bin assignment (PLAZA 5.0)
Identifier: 13.3.5.5.3.4
Parent bin: Cell cycle organisation > mitosis and meiosis > meiotic recombination > meiotic crossover > RTR Holliday junction dissolution complex

Genes assigned to this bin (1):
- V3.Lp_chr3_0G15380
